Hopanoid biosynthesis in Neobacillus thermocopriae

Class: Secondary metabolite biosynthesis. Proteins placed by automatic annotation (unreviewed entries).

Other members. Genes: shc (G4Z05_15040, A0A6B3TX23)
